Sulfoquinovose metabolism - Nocardioides seonyuensis
KEGG pathway nsn00566
Organism: Nocardioides seonyuensis (Prokaryotes > Bacteria > Actinomycetota > Nocardioides)
The steps and any description are KEGG's general ones. This genome's genes are matched to them by orthology.
Only part of this genome's gene assignments is listed here.

Reactions
  (2R)-3-Sulfolactate <=> 3-Sulfopyruvate. (2R)-3-Sulfolactate + NAD+ <=> 3-Sulfopyruvate + NADH + H+ (R07136, EC 1.1.1.37). Catalysed by malate dehydrogenase: EXE58_12555.
